Solute transport > carrier-mediated transport > CDF superfamily > CaCA family > cation antiporter (CAX)
Chenopodium quinoa, MapMan bin assignment (PLAZA 5.0)

Identifier: 24.2.9.1.1
Parent bin: Solute transport > carrier-mediated transport > CDF superfamily > CaCA family

Genes assigned to this bin (8):
- AUR62010463
- AUR62020128
- AUR62029932
- AUR62030445
- AUR62033060
- AUR62036066
- LOC110682708 (vacuolar cation/proton exchanger 3-like)
- LOC110688267 (vacuolar cation/proton exchanger 3-like)
